Organism: Lacunisphaera limnophila. Proteins placed by automatic annotation (unreviewed entries).

Member: molybdopterin adenylyltransferase (EC 2.7.7.75). Genes: mog (Verru16b_01829, A0A1D8AV56)
  molybdopterin + ATP + H(+) = adenylyl-molybdopterin + diphosphate [RHEA:31331]
Member: molybdopterin molybdotransferase (EC 2.10.1.1). Genes: moeA (Verru16b_01831, A0A1D8AV55)
  adenylyl-molybdopterin + molybdate = Mo-molybdopterin + AMP + H(+) [RHEA:35047]
Member: GTP 3',8-cyclase (EC 4.1.99.22). Genes: moaA (Verru16b_01827, A0A1D8AV36)
  GTP + AH2 + S-adenosyl-L-methionine = (8S)-3',8-cyclo-7,8-dihydroguanosine 5'-triphosphate + 5'-deoxyadenosine + L-methionine + A + H(+) [RHEA:49576]
Other members. Genes: moaC (Verru16b_01830, A0A1D8AV42)

Pathway: molybdopterin biosynthesis (cofactor biosynthesis) in Lacunisphaera limnophila.
